A KEGG organism pathway
Organism: Chlorocebus sabaeus (green monkey) (Eukaryotes > Animals > Mammals > Primates)
Derived from the reference map by orthology, which does not show that the pathway is active here.

[Reaction sequence 1 (genes listed for only part of it)]
Step 1: Heparan sulfate <=> (GlcA)2 (GlcN)1 (GlcNAc)1 (LIdoA)1 (S)4. Heparan sulfate + H2O <=> Heparan sulfate + G13034 (R07811, EC 3.2.1.166, 3.2.1.-). Catalysed by heparanase: HPSE (103235901); heparanase 2: HPSE2 (103216367).
Step 2: (GlcA)2 (GlcN)1 (GlcNAc)1 (LIdoA)1 (S)4 => (GlcA)2 (GlcN)1 (GlcNAc)1 (LIdoA)1 (S)3. G13034 + H2O <=> G13035 + Sulfate (R07812, EC 3.1.6.13). Catalysed by iduronate 2-sulfatase: IDS (103232717).
Step 3: (GlcA)2 (GlcN)1 (GlcNAc)1 (LIdoA)1 (S)3 => (GlcA)2 (GlcN)1 (GlcNAc)1 (S)3. G13035 + H2O <=> G13036 + L-Iduronic acid (R07813, EC 3.2.1.76). Catalysed by L-iduronidase: IDUA (103246507).
Step 4: (GlcA)2 (GlcN)1 (GlcNAc)1 (S)3 => (GlcA)2 (GlcN)1 (GlcNAc)1 (S)2. G13036 + H2O <=> G13037 + Sulfate (R07814, EC 3.10.1.1). Catalysed by N-sulfoglucosamine sulfohydrolase: SGSH (103243692).
Step 5: (GlcA)2 (GlcN)1 (GlcNAc)1 (S)2 => (GlcA)2 (GlcNAc)2 (S)2. Acetyl-CoA + G13037 <=> CoA + G13038 (R07815, EC 2.3.1.78). Catalysed by heparan-alpha-glucosaminide N-acetyltransferase: HGSNAT (103215704).
Step 6: (GlcA)2 (GlcNAc)2 (S)2 => (GlcA)2 (GlcNAc)1 (S)2. G13038 + H2O <=> G13039 + N-Acetyl-D-glucosamine (R07816, EC 3.2.1.50). Catalysed by alpha-N-acetylglucosaminidase: NAGLU (103243405).
Step 7: (GlcA)2 (GlcNAc)1 (S)2 => (GlcA)2 (GlcNAc)1 (S)1. Reaction R07817. No gene is listed for this step.
Step 8: (GlcA)2 (GlcNAc)1 (S)1 => (GlcA)1 (GlcNAc)1 (S)1. G13040 + H2O <=> G09660 + D-Glucuronate (R07818, EC 3.2.1.31). Catalysed by beta-glucuronidase: 103223016, 103246928, GUSB (103246571).
Step 9: (GlcA)1 (GlcNAc)1 (S)1 => (GlcA)1 (GlcNAc)1. G09660 + H2O <=> G02632 + Sulfate (R07819, EC 3.1.6.14). Catalysed by N-acetylglucosamine-6-sulfatase: GNS (103238645).

[Reaction sequence 2 (genes listed for only part of it)]
Step 1: Keratan sulfate => (Gal)2 (GlcNAc)2 (S)3. Reaction R07805. No gene is listed for this step.
Step 2: (Gal)2 (GlcNAc)2 (S)3 => (Gal)2 (GlcNAc)2 (S)2. G01945 + H2O <=> G01977 + Sulfate (R07806, EC 3.1.6.4). Catalysed by N-acetylgalactosamine-6-sulfatase: GALNS (103233460).
Step 3: (Gal)2 (GlcNAc)2 (S)2 => (Gal)1 (GlcNAc)2 (S)2. G01977 + H2O <=> G13073 + D-Galactose (R07807, EC 3.2.1.23). Catalysed by beta-galactosidase: GLB1 (103241840).
Step 4: (Gal)1 (GlcNAc)2 (S)2 => (Gal)1 (GlcNAc)2 (S)1. G13073 + H2O <=> G13074 + Sulfate (R07808, EC 3.1.6.14). Catalysed by N-acetylglucosamine-6-sulfatase: GNS.
Step 5: (Gal)1 (GlcNAc)2 (S)1 => (Gal)1 (GlcNAc)1 (S)1. G13074 + H2O <=> G01391 + N-Acetyl-D-glucosamine (R07809, EC 3.2.1.52). Catalysed by hexosaminidase: HEXA (103245373), HEXB (103223154).
Alternative to steps 4-5: (Gal)1 (GlcNAc)2 (S)2 => (Gal)1 (GlcNAc)1 (S)1. G13073 + H2O <=> G01391 + N-Acetyl-D-glucosamine 6-sulfate (R07810, EC 3.2.1.52). Catalysed by hexosaminidase: HEXA, HEXB.

[Reaction sequence 3 (genes listed for only part of it)]
Step 1: Dermatan sulfate => (GalNAc)2 (GlcA)1 (LIdoA)1 (S)3. Reaction R07820. No gene is listed for this step.
Step 2: (GalNAc)2 (GlcA)1 (LIdoA)1 (S)3 => (GalNAc)2 (GlcA)1 (LIdoA)1 (S)2. G13041 + H2O <=> G13042 + Sulfate (R07821, EC 3.1.6.13). Catalysed by iduronate 2-sulfatase: IDS.
Step 3: (GalNAc)2 (GlcA)1 (LIdoA)1 (S)2 => (GalNAc)2 (GlcA)1 (S)2. G13042 + H2O <=> G12336 + L-Iduronic acid (R07822, EC 3.2.1.76). Catalysed by L-iduronidase: IDUA.
Step 4: (GalNAc)2 (GlcA)1 (S)2 => (GalNAc)2 (GlcA)1 (S)1. G12336 + H2O <=> G13043 + Sulfate (R07823, EC 3.1.6.12). Catalysed by arylsulfatase B: ARSB (103223561).
Step 5: (GalNAc)2 (GlcA)1 (S)1 => DWA-2. G13043 + H2O <=> DWA-2 + N-Acetylgalactosamine (R07824, EC 3.2.1.35). Catalysed by hyaluronoglucosaminidase: HYAL1 (103227668), HYAL3 (103227669), HYAL2 (103227673), 103226818, 103226819, SPAM1 (103226820).

[Further reactions]
(GalNAc)2 (GlcA)1 (S)2 => DWA-2. G12336 + H2O <=> DWA-2 + N-Acetylgalactosamine 4-sulfate (R07825, EC 3.2.1.35). Catalysed by hyaluronoglucosaminidase: HYAL1, HYAL3, HYAL2, 103226818, 103226819, SPAM1.
Hyaluronic acid => (GlcA)2 (GlcNAc)2. Hyaluronic acid + H2O <=> Hyaluronic acid + G00526 (R10905, EC 3.2.1.35). Catalysed by hyaluronoglucosaminidase: HYAL1, HYAL3, HYAL2, 103226818, 103226819, SPAM1.
(GlcA)2 (GlcNAc)2 => (GlcA)1 (GlcNAc)2. G00526 + H2O <=> G00711 + D-Glucuronate (R10830, EC 3.2.1.31). Catalysed by beta-glucuronidase: 103223016, 103246928, GUSB.

The pathway described above: Glycosaminoglycan degradation - Chlorocebus sabaeus (green monkey)
KEGG pathway csab00531
Class: Metabolism > Glycan biosynthesis and metabolism

[Modules complete in this genome]
Dermatan sulfate degradation (M00076)
Chondroitin sulfate degradation (M00077)
Heparan sulfate degradation (M00078)
Keratan sulfate degradation (M00079)
